FAD biosynthesis in Aureitalea marina

Class: Cofactor biosynthesis. Proteins placed by automatic annotation (unreviewed entries).

Sub-pathway: FAD from FMN
Step 1 of 1: FAD synthase (EC 2.7.7.2); riboflavin kinase (EC 2.7.1.26). Genes: BST85_10385 (A0A2S7KRJ1)
  FMN + ATP + H(+) = FAD + diphosphate [RHEA:17237]
  riboflavin + ATP = FMN + ADP + H(+) [RHEA:14357]
